A KEGG organism pathway
Organism: Moorena producens (Prokaryotes > Bacteria > Cyanobacteriota > Moorena)
Projected from a reference pathway through KEGG orthologs, so not all of it need apply to this organism.

Reaction sequence 1
Step 1: Phytyl diphosphate + Homogentisate => 2-Methyl-6-phytylquinol. Phytyl diphosphate + Homogentisate <=> 2-Methyl-6-phytylquinol + Diphosphate + CO2 (R07500, EC 2.5.1.115). Catalysed by homogentisate phytyltransferase / homogentisate geranylgeranyltransferase: BJP34_19295.
Step 2: 2-Methyl-6-phytylquinol => 2,3-Dimethyl-5-phytylquinol. 2-Methyl-6-phytylquinol + S-Adenosyl-L-methionine <=> 2,3-Dimethyl-5-phytylquinol + S-Adenosyl-L-homocysteine (R07501, EC 2.1.1.295). Catalysed by MPBQ/MSBQ methyltransferase: BJP34_30195.
Step 3: 2,3-Dimethyl-5-phytylquinol <=> gamma-Tocopherol (R07502, EC 5.5.1.24). Catalysed by tocopherol cyclase: BJP34_30130.
Step 4: gamma-Tocopherol => alpha-Tocopherol. S-Adenosyl-L-methionine + gamma-Tocopherol <=> S-Adenosyl-L-homocysteine + alpha-Tocopherol (R07236, EC 2.1.1.95). Catalysed by tocopherol O-methyltransferase: BJP34_07905.
Step 5: From the product of step 1: 2-Methyl-6-phytylquinol <=> delta-Tocopherol (R07503, EC 5.5.1.24). Catalysed by tocopherol cyclase: BJP34_30130.
Step 6: delta-Tocopherol => beta-Tocopherol. delta-Tocopherol + S-Adenosyl-L-methionine <=> beta-Tocopherol + S-Adenosyl-L-homocysteine (R07504, EC 2.1.1.95). Catalysed by tocopherol O-methyltransferase: BJP34_07905.
Step 7: From the substrate of step 1: Geranylgeranyl diphosphate + Homogentisate => 6-Geranylgeranyl-2-methylbenzene-1,4-diol. Geranylgeranyl diphosphate + Homogentisate <=> Diphosphate + 6-Geranylgeranyl-2-methylbenzene-1,4-diol + CO2 (R10708, EC 2.5.1.116). Catalysed by homogentisate phytyltransferase / homogentisate geranylgeranyltransferase: BJP34_19295.
Step 8: 6-Geranylgeranyl-2-methylbenzene-1,4-diol => 6-Geranylgeranyl-2,3-dimethylbenzene-1,4-diol. S-Adenosyl-L-methionine + 6-Geranylgeranyl-2-methylbenzene-1,4-diol <=> S-Adenosyl-L-homocysteine + 6-Geranylgeranyl-2,3-dimethylbenzene-1,4-diol (R10710, EC 2.1.1.295). Catalysed by MPBQ/MSBQ methyltransferase: BJP34_30195.
Step 9: 6-Geranylgeranyl-2,3-dimethylbenzene-1,4-diol => gamma-Tocotrienol. gamma-Tocotrienol <=> 6-Geranylgeranyl-2,3-dimethylbenzene-1,4-diol (R10624, EC 5.5.1.24). Catalysed by tocopherol cyclase: BJP34_30130.
Step 10: gamma-Tocotrienol => alpha-Tocotrienol. S-Adenosyl-L-methionine + gamma-Tocotrienol <=> S-Adenosyl-L-homocysteine + alpha-Tocotrienol (R10491, EC 2.1.1.95). Catalysed by tocopherol O-methyltransferase: BJP34_07905.
Step 11: From the product of step 7: 6-Geranylgeranyl-2-methylbenzene-1,4-diol => delta-Tocotrienol. delta-Tocotrienol <=> 6-Geranylgeranyl-2-methylbenzene-1,4-diol (R10623, EC 5.5.1.24). Catalysed by tocopherol cyclase: BJP34_30130.
Step 12: delta-Tocotrienol => beta-Tocotrienol. S-Adenosyl-L-methionine + delta-Tocotrienol <=> S-Adenosyl-L-homocysteine + beta-Tocotrienol (R10492, EC 2.1.1.95). Catalysed by tocopherol O-methyltransferase: BJP34_07905.

Reaction sequence 2 (genes listed for only part of it)
Step 1: Chorismate <=> Isochorismate (R01717, EC 5.4.4.2). Catalysed by menaquinone-specific isochorismate synthase: BJP34_18155.
Step 2: Isochorismate => 2-Succinyl-5-enolpyruvyl-6-hydroxy-3-cyclohexene-1-carboxylate. Isochorismate + 2-Oxoglutarate <=> 2-Succinyl-5-enolpyruvyl-6-hydroxy-3-cyclohexene-1-carboxylate + CO2 (R08165, EC 2.2.1.9). Catalysed by 2-succinyl-5-enolpyruvyl-6-hydroxy-3-cyclohexene-1-carboxylate synthase: BJP34_18165.
Step 3: 2-Succinyl-5-enolpyruvyl-6-hydroxy-3-cyclohexene-1-carboxylate => (1R,6R)-6-Hydroxy-2-succinylcyclohexa-2,4-diene-1-carboxylate. 2-Succinyl-5-enolpyruvyl-6-hydroxy-3-cyclohexene-1-carboxylate <=> (1R,6R)-6-Hydroxy-2-succinylcyclohexa-2,4-diene-1-carboxylate + Pyruvate (R08166, EC 4.2.99.20). Catalysed by 2-succinyl-6-hydroxy-2,4-cyclohexadiene-1-carboxylate synthase: BJP34_18160.
Step 4: (1R,6R)-6-Hydroxy-2-succinylcyclohexa-2,4-diene-1-carboxylate => 2-Succinylbenzoate. 2-Succinylbenzoate + H2O <=> (1R,6R)-6-Hydroxy-2-succinylcyclohexa-2,4-diene-1-carboxylate (R04031, EC 4.2.1.113). Catalysed by o-succinylbenzoate synthase: BJP34_18130.
Step 5: 2-Succinylbenzoate => 2-Succinylbenzoyl-CoA. ATP + 2-Succinylbenzoate + CoA <=> AMP + Diphosphate + 2-Succinylbenzoyl-CoA (R04030, EC 6.2.1.26). Catalysed by o-succinylbenzoate---CoA ligase: BJP34_18125.
Step 6: 2-Succinylbenzoyl-CoA <=> 1,4-Dihydroxy-2-naphthoyl-CoA. 2-Succinylbenzoyl-CoA <=> 1,4-Dihydroxy-2-naphthoyl-CoA + H2O (R07263, EC 4.1.3.36). Catalysed by naphthoate synthase: BJP34_10925.
Step 7: 1,4-Dihydroxy-2-naphthoyl-CoA => 1,4-Dihydroxy-2-naphthoate. 1,4-Dihydroxy-2-naphthoyl-CoA + H2O <=> 1,4-Dihydroxy-2-naphthoate + CoA (R07262, EC 3.1.2.28). Catalysed by 1,4-dihydroxy-2-naphthoyl-CoA hydrolase: BJP34_18090.
Step 8: 1,4-Dihydroxy-2-naphthoate => 2-Carboxy-1,4-naphthoquinone. Reaction R12254. No gene is listed for this step.
Step 9: 2-Carboxy-1,4-naphthoquinone + Phytyl diphosphate => 2-Phytyl-1,4-naphthoquinone. Phytyl diphosphate + 2-Carboxy-1,4-naphthoquinone <=> 2-Phytyl-1,4-naphthoquinone + Diphosphate + CO2 (R12255, EC 2.5.1.130). Catalysed by 2-carboxy-1,4-naphthoquinone phytyltransferase: BJP34_18140.
Step 10: 2-Phytyl-1,4-naphthoquinone => Demethylphylloquinol. 2-Phytyl-1,4-naphthoquinone + NADPH + H+ <=> Demethylphylloquinol + NADP+ (R11061, EC 1.6.5.12). Catalysed by demethylphylloquinone reductase: BJP34_02545.
Step 11: Demethylphylloquinol => Phylloquinol. Reaction R04994. No gene is listed for this step.

Further reactions
4-Hydroxybenzoate + all-trans-Polyprenyl diphosphate => 4-Hydroxy-3-polyprenylbenzoate. all-trans-Polyprenyl diphosphate + 4-Hydroxybenzoate <=> 4-Hydroxy-3-polyprenylbenzoate + Diphosphate (R05000, EC 2.5.1.39). Catalysed by 4-hydroxybenzoate polyprenyltransferase: ubiA (BJP34_26575).
4-Hydroxy-3-polyprenylbenzoate => 2-Polyprenylphenol. 2-Polyprenylphenol + CO2 <=> 4-Hydroxy-3-polyprenylbenzoate (R04985, EC 4.1.1.98). Catalysed by 4-hydroxy-3-polyprenylbenzoate decarboxylase: BJP34_12785; flavin prenyltransferase: BJP34_20350.
2-Polyprenyl-6-methoxyphenol => 2-Methoxy-6-all-trans-polyprenyl-1,4-benzoquinol. 2-Polyprenyl-6-methoxyphenol + Oxygen <=> 2-Methoxy-6-all-trans-polyprenyl-1,4-benzoquinol + H2O (R12658, EC 1.14.13.-). Catalysed by 2-octaprenyl-6-methoxyphenol hydroxylase: BJP34_28565.
2-Methyl-6-solanyl-1,4-benzoquinol => Plastoquinol-9. S-Adenosyl-L-methionine + 2-Methyl-6-solanyl-1,4-benzoquinol <=> S-Adenosyl-L-homocysteine + Plastoquinol-9 (R10709, EC 2.1.1.295). Catalysed by MPBQ/MSBQ methyltransferase: BJP34_30195.
3-(4-Hydroxyphenyl)pyruvate => Homogentisate. 3-(4-Hydroxyphenyl)pyruvate + Oxygen <=> Homogentisate + CO2 (R02521, EC 1.13.11.27). Catalysed by 4-hydroxyphenylpyruvate dioxygenase: BJP34_20795.
2-Polyprenyl-6-methoxyphenol + Oxygen <=> 2-Polyprenyl-6-methoxy-1,4-benzoquinone + H2O (R08773, EC 1.14.13.-). Catalysed by 2-octaprenyl-6-methoxyphenol hydroxylase: BJP34_28565.

Name of this pathway: Ubiquinone and other terpenoid-quinone biosynthesis - Moorena producens
KEGG pathway mpro00130
Class: Metabolism > Metabolism of cofactors and vitamins

Modules complete in this genome
Tocopherol/tocotorienol biosynthesis, homogentisate + phytyl/geranylgeranyl-PP => tocopherol/tocotorienol (M00112)
